Organism: Petunia axillaris
Source: MapMan bin assignment (PLAZA 5.0)

Genes assigned to this bin (1):
- Peaxi162Scf00071g01413

MapMan bin: RNA processing > pre-mRNA splicing > U12-type-intron-specific minor spliceosome > U11 small nuclear ribonucleoprotein particle (snRNP) > protein factor (U11-48K)
Identifier: 16.2.4.1.2
Parent bin: RNA processing > pre-mRNA splicing > U12-type-intron-specific minor spliceosome > U11 small nuclear ribonucleoprotein particle (snRNP)
